C5-Branched dibasic acid metabolism - Glycine max (soybean)
KEGG pathway gmx00660
Organism: Glycine max (soybean) (Eukaryotes > Plants > Eudicots > Pea family)
Genes are placed on KEGG's reference pathway by orthology. The organism may not use every step.
Class: Metabolism > Carbohydrate metabolism

Isoleucine biosynthesis, pyruvate => 2-oxobutanoate (module M00535, partly present)
1) Pyruvate => (R)-2-Methylmalate. Reaction R07399. No gene is listed for this step.
2) (R)-2-Methylmalate <=> 2-Methylmaleate. (R)-2-Methylmalate <=> 2-Methylmaleate + H2O (R03896, EC 4.2.1.35). Catalysed by 3-isopropylmalate/(R)-2-methylmalate dehydratase large subunit: 100780547, 100787098, 100811656; 3-isopropylmalate/(R)-2-methylmalate dehydratase small subunit: 100782688, 100809737.
3) 2-Methylmaleate <=> D-erythro-3-Methylmalate. 2-Methylmaleate + H2O <=> D-erythro-3-Methylmalate (R03898, EC 4.2.1.35). Catalysed by 3-isopropylmalate/(R)-2-methylmalate dehydratase large subunit: 100780547, 100787098, 100811656; 3-isopropylmalate/(R)-2-methylmalate dehydratase small subunit: 100782688, 100809737.
4) D-erythro-3-Methylmalate <=> 2-Oxobutanoate. 2-Oxobutanoate + CO2 + NADH + H+ <=> D-erythro-3-Methylmalate + NAD+ (R00994, EC 1.1.1.85). Catalysed by 3-isopropylmalate dehydrogenase: 100793433, 100807689, 100810468.

Further reactions
- Pyruvate => (S)-2-Acetolactate. (S)-2-Acetolactate + CO2 <=> 2 Pyruvate (R00226, EC 2.2.1.6). Catalysed by acetolactate synthase I/II/III large subunit: 100782250, 100783934, 100798203, AHAS3 (100812402); acetolactate synthase I/III small subunit: 100779210, 100810297.
